Organism: Homo sapiens
Evidence: text mining, prediction, high-throughput screens or automatic expansion of pathway diagrams; not curated as such by hand

Text-mined or predicted regulation:
- YY1 (Transcriptional repressor protein YY1) represses transcription of [this gene product] [ORegAnno, DoRothEA confidence D; PMID 22951020]
- Transcription factors without a cited paper, each regulates transcription of [this gene product]: CTCF, E2F4, FOXA1, GATA2, GATA3, MITF, SOX2, STAT1, TFAP2C [PAZAR, DoRothEA confidence D]; EGR1 [JASPAR, PAZAR, DoRothEA confidence C]; ETS1 [HOCOMOCO, PAZAR, DoRothEA confidence C]

Target: ZDHHC17
Identifier: Q8IUH5
Protein name: Palmitoyltransferase ZDHHC17